A KEGG organism pathway
Organism: Flavobacterium acetivorans (Prokaryotes > Bacteria > Bacteroidota > Flavobacterium)
Projected from a reference pathway through KEGG orthologs, so not all of it need apply to this organism.
Only part of this genome's gene assignments is listed here.

## Reaction sequence 1 (genes listed for only part of it)
1) UDP-N-acetyl-alpha-D-glucosamine => UDP-3-O-(3-hydroxytetradecanoyl)-N-acetylglucosamine. (3R)-3-Hydroxytetradecanoyl-[acyl-carrier protein] + UDP-N-acetyl-alpha-D-glucosamine <=> Acyl-carrier protein + UDP-3-O-(3-hydroxytetradecanoyl)-N-acetylglucosamine (R04567, EC 2.3.1.129). Catalysed by UDP-N-acetylglucosamine acyltransferase: lpxA (LNP19_12030).
2) UDP-3-O-(3-hydroxytetradecanoyl)-N-acetylglucosamine => UDP-3-O-(3-hydroxytetradecanoyl)-D-glucosamine. Reaction R04587.
3) UDP-3-O-(3-hydroxytetradecanoyl)-D-glucosamine => UDP-2,3-bis(3-hydroxytetradecanoyl)glucosamine. UDP-3-O-(3-hydroxytetradecanoyl)-D-glucosamine + (3R)-3-Hydroxytetradecanoyl-[acyl-carrier protein] <=> UDP-2,3-bis(3-hydroxytetradecanoyl)glucosamine + Acyl-carrier protein (R04550, EC 2.3.1.191). Catalysed by UDP-3-O-[3-hydroxymyristoyl] glucosamine N-acyltransferase: lpxD (LNP19_09640).
4) UDP-2,3-bis(3-hydroxytetradecanoyl)glucosamine => Lipid X. UDP-2,3-bis(3-hydroxytetradecanoyl)glucosamine + H2O <=> UMP + Lipid X (R04549, EC 3.6.1.54). Catalysed by UDP-2,3-diacylglucosamine hydrolase: LNP19_03095.
5) UDP-2,3-bis(3-hydroxytetradecanoyl)glucosamine + Lipid X => Lipid A disaccharide. UDP-2,3-bis(3-hydroxytetradecanoyl)glucosamine + Lipid X <=> UDP + Lipid A disaccharide (R04606, EC 2.4.1.182). Catalysed by lipid-A-disaccharide synthase: lpxB (LNP19_02735).
6) Lipid A disaccharide => 2,3,2'3'-Tetrakis(3-hydroxytetradecanoyl)-D-glucosaminyl-1,6-beta-D-glucosamine 1,4'-bisphosphate. ATP + Lipid A disaccharide <=> ADP + 2,3,2'3'-Tetrakis(3-hydroxytetradecanoyl)-D-glucosaminyl-1,6-beta-D-glucosamine 1,4'-bisphosphate (R04657, EC 2.7.1.130). Catalysed by tetraacyldisaccharide 4'-kinase: lpxK (LNP19_00945).
7) 2,3,2'3'-Tetrakis(3-hydroxytetradecanoyl)-D-glucosaminyl-1,6-beta-D-glucosamine 1,4'-bisphosphate => 3-Deoxy-D-manno-octulosonyl-lipid IV(A). Reaction R04658.
8) 3-Deoxy-D-manno-octulosonyl-lipid IV(A) => KDO2-lipid IVA. Reaction R05074.
9) KDO2-lipid IVA => Lauroyl-KDO2-lipid IV(A). Reaction R05146.
10) Lauroyl-KDO2-lipid IV(A) => KDO2-lipid A. Reaction R05075.

Name of this pathway: Lipopolysaccharide biosynthesis - Flavobacterium acetivorans
KEGG pathway fav00540
Class: Metabolism > Glycan biosynthesis and metabolism

Lipopolysaccharide (LPS) is the major component of the outer membrane of Gram-negative bacteria consisting of three domains: a hydrophobic anchor called lipid A, a non-repeating core oligosaccharide (OS) and a repetitive glycan polymer called O-antigen or O-polysaccharide (O-PS). The enzymes for the biosynthesis of lipid A are well conserved among Gram-negative bacterial species. The core OS connecting lipid A with O-antigen is divided into inner and outer parts. Five core types, K-12 and R1-R4, are identified in Escherichia coli, with the common inner part composed of Kdo (ketodeoxyoctulosonic acid) and Hep (heptose) residues and the outer part made of various sugar residues. O-antigen is the most variable part used for serotyping of pathogenic Escherichia coli, where about 170 types are known. All three domains are involved in toxicity, pathogenicity, antimicrobial resistance and other activities.
